Organism: Setaria viridis

Inferred computationally, by protein orthology, from the curated rice pathway; names of forms and residue numbers follow that pathway's proteins.

Steps in order:

Reaction 1: Serine O-acetyltransferase
Equation: L-Ser + Ac-CoA → OAcSer + CoA-SH
Compartment: cytosol
Catalysed by: Serine O-acetyltransferase, L-serine O-acetyltransferase activity (EC 2.3.1.30)
Where:
  L-Ser = L-serine zwitterion
  Ac-CoA = acetyl-CoA(4-)
  OAcSer = O-acetyl-L-serine
  CoA-SH = coenzyme A(4-)
  Serine O-acetyltransferase = any of LOC117854913, LOC117837998, LOC117839640, LOC117848403
Next: step 2

Reaction 2: Cysteine synthase
Equation: OAcSer + H2S → L-Cys + CH3COO-
Compartment: cytosol
Catalysed by: Cysteine synthase, cysteine synthase activity (EC 2.5.1.47)
Where:
  H2S = hydrosulfide
  L-Cys = L-cysteine zwitterion
  CH3COO- = acetic acid
  Cysteine synthase = any of LOC117848280, LOC117857935

Participating genes (6): LOC117837998, LOC117839640, LOC117848280, LOC117848403, LOC117854913, LOC117857935

Pathway: Cysteine biosynthesis I
Plant Reactome R-SVI-1119331; GO: L-cysteine biosynthetic process (GO:0019344)

Part of: Amino acid biosynthesis